Gut microbiome atlas model msp_0656: Phenylalanine, tyrosine and tryptophan biosynthesis
Organism: Succinatimonas sp. UBA2849 & sp. CAG:777 (metagenomic species pangenome msp_0656)
19 reactions.
The model file names no subsystems; reactions are grouped by the subsystem or pathway that their identifiers have in BiGG, VMH, KEGG or MetaCyc, so a group may be only a fragment of its pathway.

- L-Serine + indol → H2O + L-Tryptophan in the cytosol. L-Serine hydro-lyase (adding indoleglycerol-phosphate) (EC 4.2.1.20), no gene assigned.
- H+ + Pretyrosine → H2O + CO2 + L-Phenylalanine in the cytosol. L-Arogenate hydro-lyase (decarboxylating) (EC 4.2.1.51, 4.2.1.91), no gene assigned.
- Oxaloacetate + Pretyrosine ⇌ L-Aspartate + Prephenate in the cytosol. L-Aspartate:2-oxoglutarate aminotransferase (EC 2.6.1.57, 2.6.1.78), no gene assigned.
- H+ + Prephenate → H2O + CO2 + Phenylpyruvate in the cytosol. Prephenate hydro-lyase (decarboxylating) (EC 4.2.1.51, 4.2.1.91), no gene assigned.
- NAD + Prephenate → NADH + CO2 + p-hydroxyphenylpyruvate in the cytosol. Prephenate:NAD+ oxidoreductase(decarboxylating) (EC 1.3.1.12, 1.3.1.43, 1.3.1.52), no gene assigned.
- H2O + Phosphoenolpyruvate + D-Erythrose4-phosphate → Phosphate + H+ + DAHP in the cytosol. Phosphoenolpyruvate:D-erythrose-4-phosphate (EC 2.5.1.54, 4.1.2.15), no gene assigned.
- DAHP → Phosphate + H+ + 5-Dehydroquinate in the cytosol. 2-Dehydro-3-deoxy-D-arabino-heptonate 7-phosphate phosphate-lyase (EC 4.2.3.4, 4.6.1.3), no gene assigned.
- 5-Dehydroquinate → H2O + 3-Dehydroshikimate in the cytosol. 3-Dehydroquinate hydro-lyase (EC 4.2.1.10), no gene assigned.
- NADP + Shikimate ⇌ NADPH + H+ + 3-Dehydroshikimate in the cytosol. Shikimate:NADP+ 5-oxidoreductase (EC 1.1.1.25, 1.1.1.282), no gene assigned.
- Glyceraldehyde3-phosphate + indol → Indoleglycerol phosphate in the cytosol. (1S,2R)-1-C-(indol-3-yl)glycerol 3-phosphate (EC 4.1.2.8, 4.2.1.20), no gene assigned.
- ATP + Shikimate → ADP + 3-phosphoshikimate in the cytosol. ATP:shikimate 3-phosphotransferase (EC 2.7.1.71), no gene assigned.
- Phosphoenolpyruvate + 3-phosphoshikimate ⇌ Phosphate + H+ + 5-O--1-Carboxyvinyl-3-phosphoshikimate in the cytosol. Phosphoenolpyruvate:3-phosphoshikimate (EC 2.5.1.19), no gene assigned.
- 5-O--1-Carboxyvinyl-3-phosphoshikimate → Phosphate + H+ + Chorismate in the cytosol. 5-O-(1-Carboxyvinyl)-3-phosphoshikimate phosphate-lyase (EC 4.2.3.5), no gene assigned.
- NH3 + Chorismate → H2O + Pyruvate + H+ + Anthranilate in the cytosol. Chorismate pyruvate-lyase (amino-accepting) (EC 4.1.3.27), no gene assigned.
- Anthranilate + PRPP → PPi + N-5-phosphoribosyl-anthranilate in the cytosol. N-(5-Phospho-D-ribosyl)anthranilate:pyrophosphate (EC 2.4.2.18), no gene assigned.
- N-5-phosphoribosyl-anthranilate ⇌ 1-(2-carboxyphenylamino)-1-deoxyribulose 5-phosphate in the cytosol. N-(5-Phospho-beta-D-ribosyl)anthranilate ketol-isomerase (EC 5.3.1.24), no gene assigned.
- H+ + 1-(2-carboxyphenylamino)-1-deoxyribulose 5-phosphate → H2O + CO2 + Indoleglycerol phosphate in the cytosol. 1-(2-Carboxyphenylamino)-1-deoxy-D-ribulose-5-phosphate (EC 4.1.1.48), no gene assigned.
- L-Glutamine + Chorismate → Pyruvate + L-Glutamate + H+ + Anthranilate in the cytosol. Chorismate pyruvate-lyase (amino-accepting) (EC 4.1.3.27), no gene assigned.
- Chorismate → Prephenate in the cytosol. Chorismate pyruvatemutase (EC 5.4.99.5), no gene assigned.